# Glyoxylate and dicarboxylate metabolism - Levilactobacillus suantsaii
KEGG pathway lsua00630
Organism: Levilactobacillus suantsaii (Prokaryotes > Bacteria > Bacilli > Levilactobacillus)
The steps and any description are KEGG's general ones. This genome's genes are matched to them by orthology.
Only part of this genome's gene assignments is listed here.
Class: Metabolism > Carbohydrate metabolism

Reactions:
- Acetyl-CoA => Acetoacetyl-CoA. 2 Acetyl-CoA <=> CoA + Acetoacetyl-CoA (R00238, EC 2.3.1.9). Catalysed by acetyl-CoA C-acetyltransferase: H3M12_02915.
- Glycolate + Oxygen <=> Glyoxylate + Hydrogen peroxide (R00475, EC 1.1.3.15). Catalysed by glycolate dehydrogenase FAD-linked subunit: H3M12_04720.
- Glycine => Ammonia. Glycine + Tetrahydrofolate + NAD+ <=> 5,10-Methylenetetrahydrofolate + Ammonia + CO2 + NADH + H+ (R01221, EC 1.4.1.27). Catalysed by dihydrolipoyl dehydrogenase: lpdA (H3M12_08265); glycine cleavage system H protein: H3M12_00660.
- Glycolaldehyde <=> Glycolate. Glycolaldehyde + NAD+ + H2O <=> Glycolate + NADH + H+ (R01333, EC 1.2.1.21). Catalysed by lactaldehyde dehydrogenase / glycolaldehyde dehydrogenase: aldA (H3M12_01730).
- Glycolate => Glyoxylate. Glycolate + Acceptor <=> Glyoxylate + Reduced acceptor (R00476, EC 1.1.99.14). Catalysed by glycolate dehydrogenase FAD-linked subunit: H3M12_04720.
- L-Glutamate => L-Glutamine. ATP + L-Glutamate + Ammonia <=> ADP + Orthophosphate + L-Glutamine (R00253, EC 6.3.1.2). Catalysed by glutamine synthetase: glnA (H3M12_10000).
- D-Glycerate => 2-Phospho-D-glycerate. D-Glycerate + ATP <=> 2-Phospho-D-glycerate + ADP (R08572, EC 2.7.1.165). Catalysed by glycerate 2-kinase: H3M12_04340.
